Glycerol degradation via glycerol kinase pathway in Orlajensenia leifsoniae

Class: Polyol metabolism. Proteins placed by automatic annotation (unreviewed entries).

Sub-pathway: sn-glycerol 3-phosphate from glycerol
Step 1 of 1: glycerol kinase (EC 2.7.1.30). Genes: glpK (E4M00_06570, A0A4Y9R6K2)
  glycerol + ATP = sn-glycerol 3-phosphate + ADP + H(+) [RHEA:21644]
